Gemmobacter-aquarius (paromita98/RECONSTRUCTION-OF-GENOME-SCALE-METABOLIC-MODEL): purine nucleobases degradation II (anaerobic)
Organism: Paragemmobacter aquarius
19 reactions and 6 genes.

1. ATP:acetate phosphotransferase, EC 2.7.2.1
   ATP + Acetate <-> ADP + Acetylphosphate  (cytosol)
   Genes: NZ_CP028918_1_2435660_2434566
   KEGG R00315; MetaNetX MNXR95269

2. acetyl-CoA:phosphate acetyltransferase, EC 2.3.1.8
   Phosphate + Acetyl-CoA <-> CoA + Acetylphosphate  (cytosol)
   KEGG R00230; MetaNetX MNXR103319

3. 5,10-methylenetetrahydrofolate:NADP+ oxidoreductase, EC 1.5.1.5
   NADP + 5-10-Methylenetetrahydrofolate <-> NADPH + 5-10-Methenyltetrahydrofolate  (cytosol)
   Genes: NZ_CP028918_1_683826_684647 or NZ_CP028918_1_684721_685593
   KEGG R01220; MetaNetX MNXR101749

4. 5,10-Methenyltetrahydrofolate 5-hydrolase(decyclizing), EC 3.5.4.9
   H2O + 5-10-Methenyltetrahydrofolate <-> H+ + 10-Formyltetrahydrofolate  (cytosol)
   Genes: NZ_CP028918_1_683826_684647 or NZ_CP028918_1_684721_685593
   KEGG R01655; MetaNetX MNXR101748

5. 10-Formyltetrahydrofolate amidohydrolase, EC 3.5.1.10
   H2O + 10-Formyltetrahydrofolate -> H+ + Formate + Tetrahydrofolate  (cytosol)
   KEGG R00944; MetaNetX MNXR99669

6. 5,10-Methylenetetrahydrofolate:glycine hydroxymethyltransferase, EC 2.1.2.1
   H2O + Glycine + 5-10-Methylenetetrahydrofolate <-> L-Serine + Tetrahydrofolate  (cytosol)
   Genes: NZ_CP028918_1_2779116_2780372
   KEGG R00945; MetaNetX MNXR100142

7. L-serine ammonia-lyase, EC 4.3.1.17, 4.2.1.13
   L-Serine -> Pyruvate + NH3  (cytosol)
   KEGG R00220, R00223; MetaNetX MNXR104339

8. pyruvate ferredoxin oxidoreductase, EC 1.2.7.1, 1.2.7.2
   H+ + CO2 + Acetyl-CoA + 2 Reducedferredoxin <-> Pyruvate + CoA + 2 Oxidizedferredoxin  (cytosol)

9. PDH2, EC 1.2.7.1, 1.2.7.2
   2 H+ + Pyruvate + CoA + FMN -> CO2 + Acetyl-CoA + FMNH2  (cytosol)

10. 2-oxobutanoate:ferredoxin 2-oxidoreductase (CoA-propionylating), EC 1.2.7.1, 1.2.7.2
   CoA + 2-Oxobutyrate + 2 Oxidizedferredoxin -> H+ + CO2 + Propionyl-CoA + 2 Reducedferredoxin  (cytosol)

11. L-Serine hydro-lyase (deaminating), EC 4.3.1.17, 4.2.1.13
   L-Serine <-> H2O + Dehydroalanine  (cytosol)
   KEGG R00590; MetaNetX MNXR104344

12. 2-Aminoacrylate aminohydrolase, EC 4.3.1.17, 4.2.1.13
   H2O + Dehydroalanine -> Pyruvate + NH3  (cytosol)
   KEGG R08698; MetaNetX MNXR94778

13. 5,10-methylenetetrahydromethanopterin:glycine hydroxymethyltransferase, EC 2.1.2.1
   L-Serine + H4MPT -> H2O + Glycine + 5,10-Methylenetetrahydromethanopterin  (cytosol)
   Genes: NZ_CP028918_1_2779116_2780372 Closed in the default model.

14. 5-Formiminotetrahydrofolate:glycine N-formiminotransferase, EC 2.1.2.4
   Glycine + 5-Formiminotetrahydrofolate <-> Tetrahydrofolate + Formiminoglycine  (cytosol)
   KEGG R02729; MetaNetX MNXR107697

15. Guanine aminohydrolase, EC 3.5.4.3
   H2O + H+ + Guanine -> NH3 + XAN  (cytosol)
   Genes: NZ_CP028918_1_2501483_2502685
   KEGG R01676; MetaNetX MNXR100464

16. hypoxanthine:NAD+ oxidoreductase, EC 1.17.1.4, 1.1.1.204
   H2O + NAD + HYXN <-> H+ + NADH + XAN  (cytosol)
   Genes: NZ_CP028918_1_1836459_1834108
   KEGG R01768; MetaNetX MNXR100747

17. xanthine:NAD+ oxidoreductase, EC 1.17.1.4, 1.1.1.204
   H2O + NAD + XAN <-> H+ + NADH + Urate  (cytosol)
   Genes: NZ_CP028918_1_1836459_1834108
   KEGG R02103; MetaNetX MNXR105225

18. 5-Formiminotetrahydrofolate ammonia-lyase (cyclizing), EC 4.3.1.4
   2 H+ + 5-Formiminotetrahydrofolate -> NH3 + 5-10-Methenyltetrahydrofolate  (cytosol)
   KEGG R02302; MetaNetX MNXR99667

19. 4-aminoimidazole aminohydrolase, EC 3.5.4.8
   H2O + Aminoimidazole <-> H+ + NH3 + Imidazolone  (cytosol)
   MetaNetX MNXR116182